AMP biosynthesis via de novo pathway in Lutibaculum baratangense AMV1

Class: Purine metabolism. Proteins placed by automatic annotation (unreviewed entries).

Sub-pathway: AMP from IMP
Step 1 of 2: adenylosuccinate synthase (EC 6.3.4.4). Genes: purA (N177_0369, V4RP63)
  IMP + L-aspartate + GTP = N(6)-(1,2-dicarboxyethyl)-AMP + GDP + phosphate + 2 H(+) [RHEA:15753]
Step 2 of 2: adenylosuccinate lyase (EC 4.3.2.2). Genes: N177_4184 (V4RAP3)
  (2S)-2-[5-amino-1-(5-phospho-beta-D-ribosyl)imidazole-4-carboxamido]succinate = 5-amino-1-(5-phospho-beta-D-ribosyl)imidazole-4-carboxamide + fumarate [RHEA:23920]
  N(6)-(1,2-dicarboxyethyl)-AMP = fumarate + AMP [RHEA:16853]
